Gemmobacter-aquarius (paromita98/RECONSTRUCTION-OF-GENOME-SCALE-METABOLIC-MODEL): D-arabinose degradation V
Organism: Paragemmobacter aquarius
26 reactions and 1 gene.

1. Glycerol:NAD+ oxidoreductase, EC 1.1.1.21, 1.1.1.139
   NAD + Glycerol <-> H+ + NADH + D-Glyceraldehyde  (cytosol)
   Genes: NZ_CP028918_1_2975306_2974503
   KEGG R01036; MetaNetX MNXR95709

2. Glycerol:NADP+ oxidoreductase, EC 1.1.1.21, 1.1.1.139
   NADP + Glycerol <-> H+ + NADPH + D-Glyceraldehyde  (cytosol)
   Genes: NZ_CP028918_1_2975306_2974503
   KEGG R01041; MetaNetX MNXR95711

3. Xylitol:NADP+ oxidoreductase, EC 1.1.1.21, 1.1.1.139
   NADP + Xylitol <-> H+ + NADPH + Xylose  (cytosol)
   Genes: NZ_CP028918_1_2975306_2974503
   KEGG R01431; MetaNetX MNXR105261

4. L-Arabitol:NAD+ 1-oxidoreductase, EC 1.1.1.21, 1.1.1.139
   NAD + L-Lyxitol <-> H+ + NADH + L-Arabinose  (cytosol)
   Genes: NZ_CP028918_1_2975306_2974503
   KEGG R01758; MetaNetX MNXR107157

5. L-Arabitol:NADP+ 1-oxidoreductase, EC 1.1.1.21, 1.1.1.139
   NADP + L-Lyxitol <-> H+ + NADPH + L-Arabinose  (cytosol)
   Genes: NZ_CP028918_1_2975306_2974503
   KEGG R01759; MetaNetX MNXR107158

6. D-Glucitol:NADP+ 1-oxidoreductase, EC 1.1.1.21, 1.1.1.139
   NADP + Sorbitol <-> H+ + D-Glucose + NADPH  (cytosol)
   Genes: NZ_CP028918_1_2975306_2974503

7. Propane-1,2-diol:NAD+ 1-oxidoreductase, EC 1.1.1.21, 1.1.1.139
   NADP + 1,2-Propanediol <-> H+ + NADPH + Lactaldehyde  (cytosol)
   Genes: NZ_CP028918_1_2975306_2974503
   KEGG R02259, R02577; MetaNetX MNXR107414

8. Lactaldehyde:NAD+ 1-oxidoreductase, EC 1.1.1.21, 1.1.1.139
   NAD + Lactaldehyde <-> H+ + NADH + 2-Oxopropanal  (cytosol)
   Genes: NZ_CP028918_1_2975306_2974503
   KEGG R02531, R10715; MetaNetX MNXR95715

9. (R)-Lactaldehyde:NAD+ oxidoreductase, EC 1.1.1.21, 1.1.1.139
   NAD + D-Lactaldehyde <-> H+ + NADH + 2-Oxopropanal  (cytosol)
   Genes: NZ_CP028918_1_2975306_2974503
   KEGG R02527; MetaNetX MNXR101008

10. Lactaldehyde:NAD+ 1-oxidoreductase, EC 1.1.1.21, 1.1.1.139
   NAD + L-Lactaldehyde <-> H+ + NADH + 2-Oxopropanal  (cytosol)
   Genes: NZ_CP028918_1_2975306_2974503

11. Alditol:NAD+ 1-oxidoreductase, EC 1.1.1.21, 1.1.1.139
   NAD + Alditol <-> H+ + NADH + Aldose  (cytosol)
   Genes: NZ_CP028918_1_2975306_2974503
   KEGG R02819; MetaNetX MNXR107749

12. Alditol:NADP+ 1-oxidoreductase, EC 1.1.1.21, 1.1.1.139
   NADP + Alditol <-> H+ + NADPH + Aldose  (cytosol)
   Genes: NZ_CP028918_1_2975306_2974503
   KEGG R02820; MetaNetX MNXR107750

13. galactitol:NAD+ 1-oxidoreductase, EC 1.1.1.21, 1.1.1.139
   H+ + NADH + Galactose <-> NAD + Dulcose  (cytosol)
   Genes: NZ_CP028918_1_2975306_2974503
   KEGG R01093; MetaNetX MNXR106821

14. galactitol:NADP+ 1-oxidoreductase, EC 1.1.1.21, 1.1.1.139
   H+ + NADPH + Galactose <-> NADP + Dulcose  (cytosol)
   Genes: NZ_CP028918_1_2975306_2974503
   KEGG R01095; MetaNetX MNXR100003

15. galactitol:NAD+ 1-oxidoreductase, EC 1.1.1.21, 1.1.1.139
   H+ + NADH + beta D-Galactose <-> NAD + Dulcose  (cytosol)
   Genes: NZ_CP028918_1_2975306_2974503

16. galactitol:NAD+ 1-oxidoreductase, EC 1.1.1.21, 1.1.1.139
   H+ + NADH + alpha-D-Galactose <-> NAD + Dulcose  (cytosol)
   Genes: NZ_CP028918_1_2975306_2974503

17. galactitol:NADP+ 1-oxidoreductase, EC 1.1.1.21, 1.1.1.139
   H+ + NADPH + beta D-Galactose <-> NADP + Dulcose  (cytosol)
   Genes: NZ_CP028918_1_2975306_2974503

18. galactitol:NADP+ 1-oxidoreductase, EC 1.1.1.21, 1.1.1.139
   H+ + NADPH + alpha-D-Galactose <-> NADP + Dulcose  (cytosol)
   Genes: NZ_CP028918_1_2975306_2974503

19. xylitol:NADP+ oxidoreductase, EC 1.1.1.21, 1.1.1.139
   NADP + Xylitol <-> H+ + NADPH + alpha-D-Xylose  (cytosol)
   Genes: NZ_CP028918_1_2975306_2974503

20. xylitol:NADP+ oxidoreductase, EC 1.1.1.21, 1.1.1.139
   NADP + Xylitol <-> H+ + NADPH + beta-D-Xylose  (cytosol)
   Genes: NZ_CP028918_1_2975306_2974503

21. L-Arabitol:NAD+ 1-oxidoreductase, EC 1.1.1.21, 1.1.1.139
   NAD + L-Lyxitol <-> H+ + NADH + beta-L-Arabinose  (cytosol)
   Genes: NZ_CP028918_1_2975306_2974503

22. L-Arabitol:NADP+ 1-oxidoreductase, EC 1.1.1.21, 1.1.1.139
   NADP + L-Lyxitol <-> H+ + NADPH + beta-L-Arabinose  (cytosol)
   Genes: NZ_CP028918_1_2975306_2974503

23. L-Arabitol:NAD+ 1-oxidoreductase, EC 1.1.1.21, 1.1.1.139
   NAD + L-Lyxitol <-> H+ + NADH + alpha-L-Arabinose  (cytosol)
   Genes: NZ_CP028918_1_2975306_2974503

24. L-Arabitol:NADP+ 1-oxidoreductase, EC 1.1.1.21, 1.1.1.139
   NADP + L-Lyxitol <-> H+ + NADPH + alpha-L-Arabinose  (cytosol)
   Genes: NZ_CP028918_1_2975306_2974503

25. Propane-1,2-diol:NAD+ 1-oxidoreductase, EC 1.1.1.21, 1.1.1.139
   NADP + (2S)-propane-1,2-diol <-> H+ + NADPH + L-Lactaldehyde  (cytosol)
   Genes: NZ_CP028918_1_2975306_2974503

26. Propane-1,2-diol:NAD+ 1-oxidoreductase, EC 1.1.1.21, 1.1.1.139
   NADP + (R)-1,2-Propanediol <-> H+ + NADPH + D-Lactaldehyde  (cytosol)
   Genes: NZ_CP028918_1_2975306_2974503